# Clgn
Organism: Rattus norvegicus (translated from human by orthology)
Evidence: text mining, prediction, high-throughput screens or automatic expansion of pathway diagrams; not curated as such by hand
Identifier: D3ZFS2

Text-mined or predicted regulation:
- Transcription factors without a cited paper, each regulates transcription of Clgn: A0A8I5ZMQ8, Egr1, Foxa1, Hnf4a [PAZAR, DoRothEA confidence D]; Atf4, Foxj2 [ReMap, DoRothEA confidence D]